# Folate transport and metabolism - Mycolicibacterium celeriflavum
KEGG pathway mcee04981
Organism: Mycolicibacterium celeriflavum (Prokaryotes > Bacteria > Actinomycetota > Mycolicibacterium)
Projected from a reference pathway through KEGG orthologs, so not all of it need apply to this organism.
Only part of this genome's gene assignments is listed here.
Class: Organismal Systems > Digestive system

[Genes]
* folA (MCEL_14070): dihydrofolate reductase [K00287; EC 1.5.1.3]
* metH (MCEL_05020): methionine synthase [K00548; EC 2.1.1.13]
* thyA (MCEL_14080): thymidylate synthase [K00560; EC 2.1.1.45]
* glyA (MCEL_43930): serine hydroxymethyltransferase [K00600; EC 2.1.2.1]
* MCEL_42440: 5-formyltetrahydrofolate cyclo-ligase [K01934; EC 6.3.3.2]
